Phosphate and sulfur in Micromonospora purpureochromogenes DSM 43821
Subsystem of EMBL GEMs Micromonospora purpureochromogenes DSM 43821, a genome-scale metabolic model of Micromonospora purpureochromogenes DSM 43821. It holds 3 reactions and 1 gene.
The model file names no subsystems; reactions are grouped by the subsystem or pathway that their identifiers have in BiGG, VMH, KEGG or MetaCyc, so a group may be only a fragment of its pathway.

1. FmnRD dependent monooxygenase  methanesulfonate (FDMO_1)
   Methanesulfonate + O2 + Flavin mononucleotide reduced => Formaldehyde + FMN + H+ + H2O + Sulfite  (cytosol)
   Genes: WP_088963022.1

2. FMN dependent monooxygenase  hexanesulfonate (FDMO3_1)
   O2 + Flavin mononucleotide reduced + Hexanesulfonate => FMN + H+ + H2O + Sulfite + Hexanal  (cytosol)
   Genes: WP_088963022.1

3. FMN dependent monooxygenase  taurine (FDMO4_1)
   O2 + Taurine + Flavin mononucleotide reduced => FMN + H+ + H2O + Sulfite + Aminoacetaldehyde  (cytosol)
   Genes: WP_088963022.1